Organism: Theobroma cacao. PlantSEED functional roles with their genes and reactions; genes were assigned by protein similarity to curated Arabidopsis enzymes.

UDP-glucose dehydrogenase (EC 1.1.1.22)
  genes: Thecc1EG014167t1, Thecc1EG011574t1, Thecc1EG018716t1
  H2O + 2 NAD + UDP-glucose <=> 2 NADH + 3 H+ + UDPglucuronate
UDP-glucuronate decarboxylase (EC 4.1.1.35)
  genes: Thecc1EG041534t1, Thecc1EG021229t1, Thecc1EG004657t2, Thecc1EG041878t3, Thecc1EG022018t1, Thecc1EG042808t1
  H+ + UDPglucuronate => CO2 + UDP-xylose
UDP-sugar pyrophosphorylase (EC 2.7.7.64)
  genes: Thecc1EG035220t1, Thecc1EG006018t1
  UTP + H+ + beta-L-Arabinose 1-phosphate <=> PPi + UDP-L-ARABINOSE
  PPi + UDPgalacturonate <=> UTP + H+ + D-Galacturonate 1-phosphate
  UTP + H+ + 1-Phospho-alpha-D-glucuronate <=> PPi + UDPglucuronate
UDP-D-apiose synthase (EC 4.1.1.-)
  genes: Thecc1EG041534t1
  H+ + UDPglucuronate <=> CO2 + UDP-apiose
Inositol oxygenase (EC 1.13.99.1)
  genes: Thecc1EG015697t2, Thecc1EG028939t1, Thecc1EG028936t1, Thecc1EG011308t2, Thecc1EG037734t1, Thecc1EG037732t1
  O2 + L-Inositol => H2O + H+ + beta-D-Glucuronic acid
Glucuronokinase (EC 2.7.1.43)
  genes: Thecc1EG016989t1
  ATP + beta-D-Glucuronic acid <=> ADP + H+ + 1-Phospho-alpha-D-glucuronate

PlantSEED subsystem: UDP-D-glucuronate, UDP-D-xylose and UDP-D-apiose biosynthesis.
Class: Carbohydrates
MetaCyc pathways covered: UDP-α-D-xylose biosynthesis; UDP-α-D-glucuronate biosynthesis (from myo-inositol); UDP-D-apiose biosynthesis (from UDP-D-glucuronate)